Pathway: Carbon fixation pathways in prokaryotes - Bartonella elizabethae
KEGG pathway bez00720
Organism: Bartonella elizabethae (Prokaryotes > Bacteria > Alphaproteobacteria > Bartonella)
Derived from the reference map by orthology, which does not show that the pathway is active here.
Class: Metabolism > Energy metabolism

Carbon fixation is an important pathway for autotrophs living in various environments. Plants and cyanobacteria fix CO2 as organic compounds using solar energy mainly by the reductive pentose phosphate cycle (also called Calvin cycle, Calvin-Benson cycle, or Calvin-Benson-Bassham cycle). There are, at least, five additional carbon fixation pathways known to exist in autotrophic bacteria and archaea, which differ in reducing compounds, energy source, and oxygen sensitivity of enzymes. (i) The reductive citric acid cycle (Arnon-Buchanan cycle) is found in microaerophiles and anaerobes, such as green sulfur bacteria. In one complete turn of this cycle, four molecules of CO2 are fixed by the enzymes that are sensitive to oxygen, resulting in the production of one molecule of oxaloacetate, which is itself an intermediate of the cycle. (ii) The reductive acetyl-CoA pathway (Wood-Ljungdahl pathway) is found in strictly anaerobic bacteria and archaea (Proteobacteria, Planctomycetes, Spirochaetes, and Euryarchaeota), some of which are methane-forming. A bifunctional enzyme, carbon monoxide dehydrogenase/acetyl-CoA synthase, catalyzes the reactions from CO2 to CO and from CO2 to a methyl group, and then to generate acetyl-CoA. (iii) The 3-hydroxypropionate bicycle is found in some green non-sulphur bacteria of the family Chloroflexaceae. In one complete turn of this bicycle, three molecules of bicarbonate are converted into one molecule of pyruvate. In addition, this bicycle provides the secondary benefit of useful intermediates for biosynthesis: acetyl-CoA, glyoxylate, and succinyl-CoA. (iv) The hydroxypropionate-hydroxybutyrate cycle is found in aerobic Crenarchaeota, Acidianus, Metallosphaera, and Sulfolobales. Some of the intermediates and the carboxylation reactions are the same as in the 3-hydroxypropionate bicycle. One complete turn of this cycle generates two molecules of acetyl-CoA, one of which is reutilized in the the cycle and the other is removed for cell material biosynthesis. (v) The dicarboxylate-hydroxybutyrate cycle was named after its intermediates: succinate (a kind of dicarboxylate) and hydroxybutyrate. This cycle has been found only in Ignicoccus hospitals, a strictly anaerobic hyperthermophilic archaea. Recent genome study suggests that this cycle may exist in Desulfurococcales (to which Ignicoccus belongs) and Thermoproteales (a taxon close to the origin of archaea). The first half of the cycle, from acetyl-CoA to succinate-CoA, corresponds to the reductive citric acid cycle and the latter half of the cycle, from succinate-CoA to two molecules of acetyl-CoA, corresponds to the hydroxypropionate-hydroxybutyrate cycle.

## Reductive citrate cycle (Arnon-Buchanan cycle) (module M00173, partly present)
1. Acetyl-CoA => Pyruvate. Reaction R01196 or R10866. No gene is listed for this step.
2. Pyruvate => Phosphoenolpyruvate. ATP + Pyruvate + Orthophosphate <=> AMP + Phosphoenolpyruvate + Diphosphate (R00206, EC 2.7.9.1). Catalysed by pyruvate, orthophosphate dikinase: ppdK (NCTC12898_00310).
3. Phosphoenolpyruvate => Oxaloacetate. Reaction R00345. No gene is listed for this step.
4. Oxaloacetate => (S)-Malate. (S)-Malate + NAD+ <=> Oxaloacetate + NADH + H+ (R00342, EC 1.1.1.37). Catalysed by malate dehydrogenase: mdh (NCTC12898_01606).
5. (S)-Malate <=> Fumarate. (S)-Malate <=> Fumarate + H2O (R01082, EC 4.2.1.2). Catalysed by fumarate hydratase, class II: fumC (NCTC12898_01355).
6. Fumarate <=> Succinate. Quinone + Succinate <=> Hydroquinone + Fumarate (R02164, EC 1.3.5.1). Catalysed by succinate dehydrogenase flavoprotein subunit: sdhA (NCTC12898_01529); succinate dehydrogenase iron-sulfur subunit: sdhB (NCTC12898_01528); succinate dehydrogenase cytochrome b subunit: sdhC (NCTC12898_01531); succinate dehydrogenase membrane anchor subunit: NCTC12898_01530.
7. Succinate => Succinyl-CoA. ATP + Succinate + CoA <=> ADP + Orthophosphate + Succinyl-CoA (R00405, EC 6.2.1.5). Catalysed by succinyl-CoA synthetase alpha subunit: sucD (NCTC12898_01604); succinyl-CoA synthetase beta subunit: sucC (NCTC12898_01605).
8. Succinyl-CoA => 2-Oxoglutarate. Reaction R01197. No gene is listed for this step.
9. 2-Oxoglutarate => Isocitrate. Isocitrate + NADP+ <=> 2-Oxoglutarate + CO2 + NADPH + H+ (R00267, EC 1.1.1.42). Catalysed by isocitrate dehydrogenase: NCTC12898_00891.
10. Isocitrate => cis-Aconitate. Isocitrate <=> cis-Aconitate + H2O (R01900, EC 4.2.1.3). Catalysed by aconitate hydratase: acnA (NCTC12898_01731).
11. cis-Aconitate => Citrate. Citrate <=> cis-Aconitate + H2O (R01325, EC 4.2.1.3). Catalysed by aconitate hydratase: acnA.
12. Citrate => (3S)-Citryl-CoA. Reaction R01322. No gene is listed for this step.
13. (3S)-Citryl-CoA => Oxaloacetate + Acetyl-CoA. Reaction R00354. No gene is listed for this step.

## Further reactions
Acetyl-CoA => Malonyl-CoA. ATP + Acetyl-CoA + HCO3- <=> ADP + Orthophosphate + Malonyl-CoA (R00742, EC 6.4.1.2). Catalysed by acetyl-CoA carboxylase, biotin carboxylase subunit: accC (NCTC12898_00672); acetyl-CoA carboxylase carboxyl transferase subunit alpha: accA (NCTC12898_01584); acetyl-CoA carboxylase carboxyl transferase subunit beta: accD (NCTC12898_01652); acetyl-CoA carboxylase biotin carboxyl carrier protein: accB (NCTC12898_00673).
Formate + Tetrahydrofolate => 10-Formyltetrahydrofolate. Tetrahydrofolate + Formate + ATP <=> ADP + Orthophosphate + 10-Formyltetrahydrofolate (R00943, EC 6.3.4.3). Catalysed by formate--tetrahydrofolate ligase: fhs (NCTC12898_00017).
10-Formyltetrahydrofolate => 5,10-Methenyltetrahydrofolate. 5,10-Methenyltetrahydrofolate + H2O <=> 10-Formyltetrahydrofolate + H+ (R01655, EC 3.5.4.9). Catalysed by methylenetetrahydrofolate dehydrogenase (NADP+) / methenyltetrahydrofolate cyclohydrolase: folD (NCTC12898_00244).
5,10-Methenyltetrahydrofolate => 5,10-Methylenetetrahydrofolate. 5,10-Methylenetetrahydrofolate + NADP+ <=> 5,10-Methenyltetrahydrofolate + NADPH (R01220, EC 1.5.1.5). Catalysed by methylenetetrahydrofolate dehydrogenase (NADP+) / methenyltetrahydrofolate cyclohydrolase: folD.
Acetate => Acetyl-CoA. ATP + Acetate + CoA <=> AMP + Diphosphate + Acetyl-CoA (R00235, EC 6.2.1.1). Catalysed by acetyl-CoA synthetase: acsA (NCTC12898_01480).
